1-deoxy-D-xylulose 5-phosphate biosynthesis in Saccharobesus litoralis

Class: Metabolic intermediate biosynthesis. Proteins placed by automatic annotation (unreviewed entries).

Sub-pathway: 1-deoxy-D-xylulose 5-phosphate from D-glyceraldehyde 3-phosphate and pyruvate
Step 1 of 1: 1-deoxy-D-xylulose-5-phosphate synthase (EC 2.2.1.7). Genes: dxs (C2869_00965, A0A2S0VLL3)
  D-glyceraldehyde 3-phosphate + pyruvate + H(+) = 1-deoxy-D-xylulose 5-phosphate + CO2 [RHEA:12605]
